Pathway: Propanoate metabolism - Clavibacter californiensis
KEGG pathway ccaf00640
Organism: Clavibacter californiensis (Prokaryotes > Bacteria > Actinomycetota > Clavibacter)
The steps and any description are KEGG's general ones. This genome's genes are matched to them by orthology.
Only part of this genome's gene assignments is listed here.
Class: Metabolism > Carbohydrate metabolism

Reactions:
Propanoyl-CoA <=> Propenoyl-CoA. Propanoyl-CoA + Oxygen <=> Propenoyl-CoA + Hydrogen peroxide (R12356, EC 1.3.3.6). Catalysed by acyl-CoA oxidase: FGD68_06110.
3-Oxopropanoate => Acetyl-CoA. 3-Oxopropanoate + CoA + NAD+ <=> Acetyl-CoA + CO2 + NADH + H+ (R00705, EC 1.2.1.18, 1.2.1.27). Catalysed by malonate-semialdehyde dehydrogenase (acetylating) / methylmalonate-semialdehyde dehydrogenase: FGD68_05920.
3-Oxopropanoate => Acetyl-CoA. 3-Oxopropanoate + CoA + NADP+ <=> Acetyl-CoA + CO2 + NADPH + H+ (R00706, EC 1.2.1.18). Catalysed by malonate-semialdehyde dehydrogenase (acetylating) / methylmalonate-semialdehyde dehydrogenase: FGD68_05920.
Propanoyl-CoA => (S)-Methylmalonyl-CoA. ATP + Propanoyl-CoA + HCO3- <=> ADP + Orthophosphate + (S)-Methylmalonyl-CoA (R01859, EC 6.4.1.3). Catalysed by acetyl-CoA/propionyl-CoA/long-chain acyl-CoA carboxylase, biotin carboxylase, biotin carboxyl carrier protein: FGD68_07025; propionyl-CoA/long-chain acyl-CoA carboxylase carboxyl transferase subunit: FGD68_07065.
Oxaloacetate + Propanoyl-CoA <=> 2-Methylcitrate. 2-Methylcitrate + CoA <=> Propanoyl-CoA + Oxaloacetate + H2O (R00931, EC 2.3.3.5). Catalysed by 2-methylcitrate synthase: FGD68_14165.
2-Methylcitrate => (Z)-But-2-ene-1,2,3-tricarboxylate. 2-Methylcitrate <=> (Z)-But-2-ene-1,2,3-tricarboxylate + H2O (R04424, EC 4.2.1.79). Catalysed by 2-methylcitrate dehydratase: FGD68_14220.
(Z)-But-2-ene-1,2,3-tricarboxylate <=> (2S,3R)-3-Hydroxybutane-1,2,3-tricarboxylate. (2S,3R)-3-Hydroxybutane-1,2,3-tricarboxylate <=> (Z)-But-2-ene-1,2,3-tricarboxylate + H2O (R04425, EC 4.2.1.99). Catalysed by aconitate hydratase A / 2-methylisocitrate dehydratase: acnA (FGD68_10725).
(2S,3R)-3-Hydroxybutane-1,2,3-tricarboxylate <=> Succinate. (2S,3R)-3-Hydroxybutane-1,2,3-tricarboxylate <=> Pyruvate + Succinate (R00409, EC 4.1.3.30). Catalysed by methylisocitrate lyase: prpB (FGD68_14215).
Propanoyl-CoA <=> Propionyladenylate. Propionyladenylate + CoA <=> AMP + Propanoyl-CoA (R00926, EC 6.2.1.1). Catalysed by acetyl-CoA synthetase: acs (FGD68_06690), acs (FGD68_11380), FGD68_12130.
Propionyladenylate <=> Propanoate. ATP + Propanoate <=> Diphosphate + Propionyladenylate (R01354, EC 6.2.1.1). Catalysed by acetyl-CoA synthetase: acs, FGD68_12130.
Propanoyl phosphate <=> Propanoyl-CoA. Propanoyl-CoA + Orthophosphate <=> Propanoyl phosphate + CoA (R00921, EC 2.3.1.8). Catalysed by phosphate acetyltransferase: pta (FGD68_06555).
Thiamin diphosphate + 2-Oxobutanoate => 2-(alpha-Hydroxypropyl)thiamine diphosphate. 2-Oxobutanoate + Thiamin diphosphate <=> 2-(alpha-Hydroxypropyl)thiamine diphosphate + CO2 (R10996, EC 1.2.4.4). Catalysed by 2-oxoisovalerate dehydrogenase E1 component subunit alpha: FGD68_02015; 2-oxoisovalerate dehydrogenase E1 component subunit beta: FGD68_02010.
2-(alpha-Hydroxypropyl)thiamine diphosphate + Enzyme N6-(lipoyl)lysine <=> Enzyme N6-(S-propyldihydrolipoyl)lysine + Thiamin diphosphate (R10997, EC 1.2.4.4). Catalysed by 2-oxoisovalerate dehydrogenase E1 component subunit alpha: FGD68_02015; 2-oxoisovalerate dehydrogenase E1 component subunit beta: FGD68_02010.
Enzyme N6-(S-propyldihydrolipoyl)lysine => Enzyme N6-(dihydrolipoyl)lysine + Propanoyl-CoA. Propanoyl-CoA + Enzyme N6-(dihydrolipoyl)lysine <=> CoA + Enzyme N6-(S-propyldihydrolipoyl)lysine (R10998, EC 2.3.1.168). Catalysed by 2-oxoisovalerate dehydrogenase E2 component (dihydrolipoyl transacylase): FGD68_02005.
Enzyme N6-(dihydrolipoyl)lysine => Enzyme N6-(lipoyl)lysine. Enzyme N6-(dihydrolipoyl)lysine + NAD+ <=> Enzyme N6-(lipoyl)lysine + NADH + H+ (R07618, EC 1.8.1.4). Catalysed by dihydrolipoyl dehydrogenase: lpdA (FGD68_10640).
Propanoate <=> Propanoyl phosphate. ATP + Propanoate <=> ADP + Propanoyl phosphate (R01353, EC 2.7.2.1). Catalysed by acetate kinase: FGD68_06560.
beta-Alanine <=> 3-Oxopropanoate. beta-Alanine + 2-Oxoglutarate <=> 3-Oxopropanoate + L-Glutamate (R00908, EC 2.6.1.19). Catalysed by 4-aminobutyrate aminotransferase / (S)-3-amino-2-methylpropionate transaminase / 5-aminovalerate transaminase: gabT (FGD68_13285).
Acetyl-CoA => Malonyl-CoA. ATP + Acetyl-CoA + HCO3- <=> ADP + Orthophosphate + Malonyl-CoA (R00742, EC 6.4.1.2). Catalysed by acetyl-CoA/propionyl-CoA/long-chain acyl-CoA carboxylase, biotin carboxylase, biotin carboxyl carrier protein: FGD68_07025.
(S)-Methylmalonate semialdehyde => Propanoyl-CoA. (S)-Methylmalonate semialdehyde + CoA + NAD+ <=> Propanoyl-CoA + CO2 + NADH + H+ (R00935, EC 1.2.1.27). Catalysed by malonate-semialdehyde dehydrogenase (acetylating) / methylmalonate-semialdehyde dehydrogenase: FGD68_05920.
Succinate <=> Succinyl-CoA. ATP + Succinate + CoA <=> ADP + Orthophosphate + Succinyl-CoA (R00405, EC 6.2.1.5). Catalysed by succinyl-CoA synthetase alpha subunit: sucD (FGD68_15050); succinyl-CoA synthetase beta subunit: sucC (FGD68_15055).

Modules complete in this genome:
Methylcitrate cycle (M00982)
